Glycerol fermentation in Diplodia corticola

Class: Polyol metabolism. Proteins placed by automatic annotation (unreviewed entries).

Sub-pathway: glycerone phosphate from glycerol (oxidative route)
Step 2 of 2: glycerone kinase (EC 2.7.1.29); triokinase (EC 2.7.1.28). Genes: BKCO1_5700030 (A0A1J9QQI7), BKCO1_2400077 (A0A1J9QYU0)
  dihydroxyacetone + ATP = dihydroxyacetone phosphate + ADP + H(+) [RHEA:15773]
  D-glyceraldehyde + ATP = D-glyceraldehyde 3-phosphate + ADP + H(+) [RHEA:13941]
